Organism: Acinonyx jubatus. Proteins placed by automatic annotation (unreviewed entries).

Sub-pathway: AMP from 3',5'-cyclic AMP
Step 1 of 1: 3',5'-cyclic-AMP phosphodiesterase (EC 3.1.4.53). Genes: PDE4D (A0A6I9ZR92), PDE8B (A0A6I9ZSC0), PDE4C (A0A6J1XNS5), PDE4A (A0A6J1YMM0), PDE4B (A0A6J1ZB47)
  3',5'-cyclic AMP + H2O = AMP + H(+) [RHEA:25277]

Not placed at a step:
Other members. Genes: PDE8A (A0A6J2A5Q8)

Pathway: 3',5'-cyclic AMP degradation (purine metabolism) in Acinonyx jubatus.
